Pyridoxine 5'-phosphate biosynthesis in Cryptotermes secundus

Class: Cofactor biosynthesis. Proteins placed by automatic annotation (unreviewed entries).

Sub-pathway: pyridoxine 5'-phosphate from D-erythrose 4-phosphate
Step 3 of 5: phosphoserine transaminase (EC 2.6.1.52). Genes: B7P43_G03902 (A0A2J7RRU7)
  4-(phosphooxy)-L-threonine + 2-oxoglutarate = (R)-3-hydroxy-2-oxo-4-phosphooxybutanoate + L-glutamate [RHEA:16573]
  O-phospho-L-serine + 2-oxoglutarate = 3-phosphooxypyruvate + L-glutamate [RHEA:14329]
